Pathway: Naphthalene degradation - Janibacter indicus
KEGG pathway jte00626
Organism: Janibacter indicus (Prokaryotes > Bacteria > Actinomycetota > Janibacter)
Genes are placed on KEGG's reference pathway by orthology. The organism may not use every step.
Class: Metabolism > Xenobiotics biodegradation and metabolism

Reactions:
  1-Hydroxymethylnaphthalene => 1-Naphthaldehyde. 1-Hydroxymethylnaphthalene + NAD+ <=> 1-Naphthaldehyde + NADH + H+ (R06917, EC 1.1.1.1). Catalysed by alcohol dehydrogenase, propanol-preferring: ASJ30_00700.
  (2-Naphthyl)methanol => 2-Naphthaldehyde. (2-Naphthyl)methanol + NAD+ <=> 2-Naphthaldehyde + NADH + H+ (R06927, EC 1.1.1.1). Catalysed by alcohol dehydrogenase, propanol-preferring: ASJ30_00700.
